Organism: Chryseobacterium populi. Proteins placed by automatic annotation (unreviewed entries).

Sub-pathway: pyridoxal 5'-phosphate from pyridoxine 5'-phosphate
Step 1 of 1: pyridoxal 5'-phosphate synthase (EC 1.4.3.5). Genes: pdxH (PMI13_00705, J3CN35)
  pyridoxine 5'-phosphate + O2 = pyridoxal 5'-phosphate + H2O2 [RHEA:15149]
  pyridoxamine 5'-phosphate + O2 + H2O = pyridoxal 5'-phosphate + H2O2 + NH4(+) [RHEA:15817]

Pathway: pyridoxal 5'-phosphate salvage (cofactor metabolism) in Chryseobacterium populi.
